NAD de novo biosynthesis I (from aspartate)

Organism: Panicum hallii
Source: PhalliiCyc enzyme list, placed on PMN pathways by enzyme name (computationally predicted pathway/genome database)

Identifier: PYRIDNUCSYN-PWY
Synonyms: nicotinamide adenine dinucleotide biosynthesis
Pathway class: NAD Biosynthesis
Evidence in the reference record: experimental

Summary (from the reference record of this pathway):
General background Nicotinamide adenine dinucleotide (NAD) and its phosphorylated derivative, nicotinamide adenine dinucleotide phosphate (NADP) are two of the most important coenzymes in redox reactions in the cell. Generally, NAD is involved in catabolic reactions, while NADP is involved in anabolic reactions. Because of the positive charge on the nitrogen atom in the nicotinamide ring, the oxidized forms of these compounds are often depicted as NAD+ and NADP+, respectively. Most oxidation reactions in cells are accomplished by the removal of hydrogen atoms. In reactions where NAD or NADP participate, two hydrogen atoms are typically removed from the substrate. During the reduction of NAD+ (or NADP+) the molecule acquires two electrons and one proton, while the second proton is released into the medium. Thus a typical reaction involving NAD is in the form: NAD+ + 2H -> NADH + H+ Additional roles for NAD in the cell have been suggested, including involvement in transcriptional regulation, longevity, and age-associated diseases. In yeast, it has been shown that NAD affects longevity and transcriptional silencing through the regulation of the Sir2p family of NAD-dependent deacetylases [PMID 12648681, 14724176]. NAD is synthesized via two major pathway families in both prokaryotic and eukaryotic systems; the de novo pathway, and the salvage pathway. About this pathway As a general rule, most prokaryotes utilize the aspartate de novo pathway, in which the nicotinate moiety of NAD is synthesized from aspartate [PMID 11153263], while in eukaryotes, the de novo pathway starts with tryptophan [PMID 12062417] (NAD de novo biosynthesis II (from tryptophan)). The first attempt to elucidate a procaryotic pathway to NAD was reported by Ortega and Brown in 1960 [PMID 13731310]. They implicated (incorrectly) glycerol and a dicarboxylic acid as precursors in the synthesis of the pyridine ring of NAD in E. coli. Subsequent work by Chandler et al. [PMID 4321550] established that L-aspartate is the dicarboxylic acid precursor. Suzuki et al., in 1973, established that the three carbon precursor is dihydroxyacetone phosphate (DHAP) and not glycerol [PMID 4351074]. In addition, Andreoli et al demonstrated that quinolinate was a key intermediate in this pathway [PMID 14013029]. Eventually it became clear that quinolinate is indeed a precursor, not only in this pathway, but in all known NAD biosynthetic pathways. In plants: In plants current evidence strongly supports the NAD biosynthetic route from L-aspartate. However, the finding of gene homologs encoding enzymes of the early steps in the kynurenine pathway (NAD de novo biosynthesis II (from tryptophan) in the genome sequence of rice (Oryza sativa) does not rule out this pathway in monocotyledones and remains to be further investigated [PMID 16698895] [PMID 14977569]. The genome of the dicotyledonous plant Arabidopsis thaliana contains homologs to all genes that encode enzymatic steps in the corresponding bacterial pathway (this pathway). Many of those homologous sequences are found in cDNA databases [PMID 14593172] which indicates their transcription and functional role as protein encoding genes. The first reaction is the conversion of L-aspartate to iminoaspartate catalyzed by the L-aspartate oxidase (AO). This enzyme has been partially purified from cotton [PMID 6338879]. The cDNA has also been isolated from Arabidopsis thaliana and its molecular function confirmed through functional complementation of L-aspartate oxidase deficient E. coli mutants (nadB-) [PMID 16698895]. It should be pointed out that the catalyzed reaction differs from the enzyme of the same name, assigned to EC 1.4.3.16, which deaminates L-aspartate forming oxaloacetate and NH3. Comparable to the L-aspartate oxidase of Arabidopsis thaliana the quinolinate synthase (QS) of this plant has been identified using a genomic approach. It could be demonstrated that the recombinant protein complemented quinolinate synthase deficient E. coli mutants (nadA-) as well as the embryo-lethal phenotype of the homozygous allele in Arabidopsis [PMID 16698895]. The third reaction in the early steps of NAD biosynthesis from L-aspartate is catalyzed by quinolinate phosphoribosyltransferase (QPRtase) which has been isolated and characterized from different plants [PMID 4422841] [PMID 11198422] [PMID 16698895]. The enzyme catalyzes the formation of nicotinate mononucleotide (NaMN) the first intermediate that is also a component of the NAD recycling cycle [PMID 16714307]. The activity of the last two enzymes of the pathway, nicotinic-acid mononucleotide adenylyltransferase (NaMN-AT) and NAD synthase (NAD-S) has been determined in tobacco. For Arabidopsis thaliana those enzymes have been shown to exist as homologs in the genome, each of them encoded by a single gene [PMID 16698895] [PMID 14977569] but their biochemical function remains to be confirmed.

Reactions in order:
1. L-aspartate + dioxygen => H+ + 2-iminosuccinate + hydrogen peroxide (EC 1.4.3.16; L-ASPARTATE-OXID-RXN)
   enzyme: L-aspartate oxidase, encoded by Pahal.1G027700
2. 2-iminosuccinate + glycerone phosphate => quinolinate + 2 H2O + phosphate (EC 2.5.1.72; QUINOLINATE-SYNTHA-RXN)
   enzyme: quinolinate synthase, encoded by Pahal.3G400900
3. 5-phospho-α-D-ribose 1-diphosphate + quinolinate + 2 H+ => β-nicotinate D-ribonucleotide + diphosphate + CO2 (EC 2.4.2.19; QUINOPRIBOTRANS-RXN)
   enzyme: quinolinate phosphoribosyltransferase (decarboxylating), encoded by Pahal.2G360200
4. β-nicotinate D-ribonucleotide + ATP + H+ => nicotinate adenine dinucleotide + diphosphate (EC 2.7.7.18; NICONUCADENYLYLTRAN-RXN)
   enzyme: nicotinate-mononucleotide adenylyltransferase, encoded by Pahal.1G444500, Pahal.2G298400
5. ammonium + ATP + nicotinate adenine dinucleotide => H+ + AMP + diphosphate + NAD+ (EC 6.3.1.5; NAD-SYNTH-NH3-RXN)
   no enzyme is linked to this step in the database
6. ATP + nicotinate adenine dinucleotide + L-glutamine + H2O => H+ + L-glutamate + AMP + diphosphate + NAD+ (EC 6.3.5.1; NAD-SYNTH-GLN-RXN)
   enzyme: NAD+ synthetase, glutamine dependent, encoded by Pahal.2G103800
   follows step 4

Genes (6): Pahal.1G027700, Pahal.3G400900, Pahal.2G360200, Pahal.1G444500, Pahal.2G298400, Pahal.2G103800
